Organism: Lolium perenne

Inferred computationally, by protein orthology, from the curated rice pathway; names of forms and residue numbers follow that pathway's proteins.

Steps:

Step 1. chlorophyllide a+phytyl-PP->chlorophyll a+diphosphate
Inputs: chlorophyllide a + phytyl-PP
Outputs: chlorophyll a + PPi
Location: plastid stroma
Catalysed by: KYUSg_chr1.26431, chlorophyll synthetase activity (EC 2.5.1.62)
Where:
  phytyl-PP = (E)-3,7,11,15-tetramethylhexadec-2-en-1-yl diphosphate

Genes (1): KYUSg_chr1.26431

These steps make up the pathway: Chlorophyll a biosynthesis I
Plant Reactome R-LPR-1119412

Part of: Cofactor biosyntheses